Organism: Paraburkholderia fynbosensis. Proteins placed by automatic annotation (unreviewed entries).

Member: glycerol-3-phosphate dehydrogenase [NAD(P)(+)] (EC 1.1.1.94); glycerol-3-phosphate dehydrogenase (NAD(+)) (EC 1.1.1.8). Genes: gpsA (LMG27177_05157, A0A6J5GJU3)
  sn-glycerol 3-phosphate + NAD(+) = dihydroxyacetone phosphate + NADH + H(+) [RHEA:11092]
  sn-glycerol 3-phosphate + NADP(+) = dihydroxyacetone phosphate + NADPH + H(+) [RHEA:11096]

Pathway: glycerophospholipid metabolism (membrane lipid metabolism) in Paraburkholderia fynbosensis.
